Protoheme biosynthesis in Protaetiibacter larvae

Class: Porphyrin-containing compound metabolism. Proteins placed by automatic annotation (unreviewed entries).

Member: coproporphyrin ferrochelatase (EC 4.99.1.9). Genes: cpfC (FLP23_03130, A0A5C1Y832)
  Fe-coproporphyrin III + 2 H(+) = coproporphyrin III + Fe(2+) [RHEA:49572]
